Organism: Paraburkholderia bryophila. Proteins placed by automatic annotation (unreviewed entries).

Sub-pathway: L-valine from pyruvate
Step 1 of 4: acetolactate synthase (EC 2.2.1.6). Genes: GGD40_001452 (A0A329CQ17), GGD40_001453 (A0A7Y9WDW4)
  2 pyruvate + H(+) = (2S)-2-acetolactate + CO2 [RHEA:25249]
Step 2 of 4: ketol-acid reductoisomerase (NADP(+)) (EC 1.1.1.86); ketol-acid reductoisomerase [NAD(P)(+)] (EC 1.1.1.383). Genes: ilvC (GGD40_001451, A0A329CMZ6)
  (2R)-2,3-dihydroxy-3-methylbutanoate + NADP(+) = (2S)-2-acetolactate + NADPH + H(+) [RHEA:22068]
  (2R,3R)-2,3-dihydroxy-3-methylpentanoate + NADP(+) = (S)-2-ethyl-2-hydroxy-3-oxobutanoate + NADPH + H(+) [RHEA:13493]
Step 3 of 4: dihydroxy-acid dehydratase (EC 4.2.1.9). Genes: ilvD (GGD40_005868, A0A7Y9WT38), ilvD (GGD40_001727, A0A7Z0B6L2), ilvD (GGD40_004519, A0A7Z0B962)
  (2R)-2,3-dihydroxy-3-methylbutanoate = 3-methyl-2-oxobutanoate + H2O [RHEA:24809]
  (2R,3R)-2,3-dihydroxy-3-methylpentanoate = (S)-3-methyl-2-oxopentanoate + H2O [RHEA:27694]
Step 4 of 4: branched-chain-amino-acid transaminase (EC 2.6.1.42). Genes: ilvE (GGD40_003206, A0A7Y9WMQ6)
  L-leucine + 2-oxoglutarate = 4-methyl-2-oxopentanoate + L-glutamate [RHEA:18321]
  L-isoleucine + 2-oxoglutarate = (S)-3-methyl-2-oxopentanoate + L-glutamate [RHEA:24801]
  L-valine + 2-oxoglutarate = 3-methyl-2-oxobutanoate + L-glutamate [RHEA:24813]

Pathway: L-valine biosynthesis (amino-acid biosynthesis) in Paraburkholderia bryophila.
